PanModel (Yeast-Species-GEMs, pan): Reactions with no subsystem (part 15 of 18)
Organism: Saccharomyces cerevisiae S288C
2502 reactions and 2009 genes.

2039. cardiolipin (1-16:1, 2-18:1, 3-16:0, 4-18:1) [mitochondrial membrane] SLIME rxn (r_4138)
   cardiolipin (1-16:1, 2-18:1, 3-16:0, 4-18:1) [mitochondrial membrane] -> 1.40594 cardiolipin backbone [mitochondrial membrane] + 0.256429 C16:0 chain [cytoplasm] + 0.254413 C16:1 chain [cytoplasm] + 0.564934 C18:1 chain [cytoplasm]
   Note: NOTES: pseudo-reaction part of the SLIMEr formalism (PR #112); units in mg/gDWh

2040. cardiolipin (1-16:1, 2-18:1, 3-16:1, 4-18:1) [mitochondrial membrane] SLIME rxn (r_4139)
   cardiolipin (1-16:1, 2-18:1, 3-16:1, 4-18:1) [mitochondrial membrane] -> 1.40191 cardiolipin backbone [mitochondrial membrane] + 0.508826 C16:1 chain [cytoplasm] + 0.564934 C18:1 chain [cytoplasm]
   Note: NOTES: pseudo-reaction part of the SLIMEr formalism (PR #112); units in mg/gDWh

2041. cardiolipin (1-18:1, 2-18:1, 3-16:0, 4-16:1) [mitochondrial membrane] SLIME rxn (r_4140)
   cardiolipin (1-18:1, 2-18:1, 3-16:0, 4-16:1) [mitochondrial membrane] -> 1.40594 cardiolipin backbone [mitochondrial membrane] + 0.256429 C16:0 chain [cytoplasm] + 0.254413 C16:1 chain [cytoplasm] + 0.564934 C18:1 chain [cytoplasm]
   Note: NOTES: pseudo-reaction part of the SLIMEr formalism (PR #112); units in mg/gDWh

2042. cardiolipin (1-18:1, 2-18:1, 3-16:1, 4-16:1) [mitochondrial membrane] SLIME rxn (r_4141)
   cardiolipin (1-18:1, 2-18:1, 3-16:1, 4-16:1) [mitochondrial membrane] -> 1.40191 cardiolipin backbone [mitochondrial membrane] + 0.508826 C16:1 chain [cytoplasm] + 0.564934 C18:1 chain [cytoplasm]
   Note: NOTES: pseudo-reaction part of the SLIMEr formalism (PR #112); units in mg/gDWh

2043. cardiolipin (1-18:1, 2-18:1, 3-18:0, 4-16:1) [mitochondrial membrane] SLIME rxn (r_4142)
   cardiolipin (1-18:1, 2-18:1, 3-18:0, 4-16:1) [mitochondrial membrane] -> 1.434 cardiolipin backbone [mitochondrial membrane] + 0.254413 C16:1 chain [cytoplasm] + 0.284483 C18:0 chain [cytoplasm] + 0.564934 C18:1 chain [cytoplasm]
   Note: NOTES: pseudo-reaction part of the SLIMEr formalism (PR #112); units in mg/gDWh

2044. cardiolipin (1-18:1, 2-18:1, 3-18:1, 4-16:1) [mitochondrial membrane] SLIME rxn (r_4143)
   cardiolipin (1-18:1, 2-18:1, 3-18:1, 4-16:1) [mitochondrial membrane] -> 1.42997 cardiolipin backbone [mitochondrial membrane] + 0.254413 C16:1 chain [cytoplasm] + 0.8474 C18:1 chain [cytoplasm]
   Note: NOTES: pseudo-reaction part of the SLIMEr formalism (PR #112); units in mg/gDWh

2045. cardiolipin (1-18:1, 2-18:1, 3-16:0, 4-18:1) [mitochondrial membrane] SLIME rxn (r_4144)
   cardiolipin (1-18:1, 2-18:1, 3-16:0, 4-18:1) [mitochondrial membrane] -> 1.434 cardiolipin backbone [mitochondrial membrane] + 0.256429 C16:0 chain [cytoplasm] + 0.8474 C18:1 chain [cytoplasm]
   Note: NOTES: pseudo-reaction part of the SLIMEr formalism (PR #112); units in mg/gDWh

2046. cardiolipin (1-18:1, 2-18:1, 3-16:1, 4-18:1) [mitochondrial membrane] SLIME rxn (r_4145)
   cardiolipin (1-18:1, 2-18:1, 3-16:1, 4-18:1) [mitochondrial membrane] -> 1.42997 cardiolipin backbone [mitochondrial membrane] + 0.254413 C16:1 chain [cytoplasm] + 0.8474 C18:1 chain [cytoplasm]
   Note: NOTES: pseudo-reaction part of the SLIMEr formalism (PR #112); units in mg/gDWh

2047. cardiolipin (1-16:0, 2-16:1, 3-18:1, 4-18:1) [mitochondrial membrane] SLIME rxn (r_4146)
   cardiolipin (1-16:0, 2-16:1, 3-18:1, 4-18:1) [mitochondrial membrane] -> 1.40393 cardiolipin backbone [mitochondrial membrane] + 0.256429 C16:0 chain [cytoplasm] + 0.254413 C16:1 chain [cytoplasm] + 0.564934 C18:1 chain [cytoplasm]
   Note: NOTES: pseudo-reaction part of the SLIMEr formalism (PR #112); units in mg/gDWh

2048. cardiolipin (1-16:1, 2-16:1, 3-18:1, 4-18:1) [mitochondrial membrane] SLIME rxn (r_4147)
   cardiolipin (1-16:1, 2-16:1, 3-18:1, 4-18:1) [mitochondrial membrane] -> 1.40191 cardiolipin backbone [mitochondrial membrane] + 0.508826 C16:1 chain [cytoplasm] + 0.564934 C18:1 chain [cytoplasm]
   Note: NOTES: pseudo-reaction part of the SLIMEr formalism (PR #112); units in mg/gDWh

2049. cardiolipin (1-18:0, 2-16:1, 3-18:1, 4-18:1) [mitochondrial membrane] SLIME rxn (r_4148)
   cardiolipin (1-18:0, 2-16:1, 3-18:1, 4-18:1) [mitochondrial membrane] -> 1.43198 cardiolipin backbone [mitochondrial membrane] + 0.254413 C16:1 chain [cytoplasm] + 0.284483 C18:0 chain [cytoplasm] + 0.564934 C18:1 chain [cytoplasm]
   Note: NOTES: pseudo-reaction part of the SLIMEr formalism (PR #112); units in mg/gDWh

2050. cardiolipin (1-18:1, 2-16:1, 3-18:1, 4-18:1) [mitochondrial membrane] SLIME rxn (r_4149)
   cardiolipin (1-18:1, 2-16:1, 3-18:1, 4-18:1) [mitochondrial membrane] -> 1.42997 cardiolipin backbone [mitochondrial membrane] + 0.254413 C16:1 chain [cytoplasm] + 0.8474 C18:1 chain [cytoplasm]
   Note: NOTES: pseudo-reaction part of the SLIMEr formalism (PR #112); units in mg/gDWh

2051. cardiolipin (1-16:0, 2-18:1, 3-18:1, 4-18:1) [mitochondrial membrane] SLIME rxn (r_4150)
   cardiolipin (1-16:0, 2-18:1, 3-18:1, 4-18:1) [mitochondrial membrane] -> 1.43198 cardiolipin backbone [mitochondrial membrane] + 0.256429 C16:0 chain [cytoplasm] + 0.8474 C18:1 chain [cytoplasm]
   Note: NOTES: pseudo-reaction part of the SLIMEr formalism (PR #112); units in mg/gDWh

2052. cardiolipin (1-16:1, 2-18:1, 3-18:1, 4-18:1) [mitochondrial membrane] SLIME rxn (r_4151)
   cardiolipin (1-16:1, 2-18:1, 3-18:1, 4-18:1) [mitochondrial membrane] -> 1.42997 cardiolipin backbone [mitochondrial membrane] + 0.254413 C16:1 chain [cytoplasm] + 0.8474 C18:1 chain [cytoplasm]
   Note: NOTES: pseudo-reaction part of the SLIMEr formalism (PR #112); units in mg/gDWh

2053. Cytochrome c apocytochrome-c-lyase (r_4152), EC 4.4.1.17, 4.4.1.-
   Cytochrome c <-> ferroheme b + Apocytochrome c  (mitochondrion)
   Genes: CYC3 or CYT2
   Note: NOTES: added after new annotation (PR #142)

2054. ADP-ribose 1''-phosphate phosphatase (EC 3.1.3.84) (EC 3.2.2.-) ([Protein ADP-ribosylglutamate] hydrolase) (r_4157)
   H2O + ADP-D-ribose 1''-phosphate <-> phosphate + ADP-ribose  (cytoplasm)
   Genes: POA1 or PDL32
   Note: NOTES: added after new annotation (PR #142)

2055. ADP-ribose pyrophosphatase (EC 3.6.1.13) (ADP-ribose diphosphatase) (ADP-ribose phosphohydrolase) (Adenosine diphosphoribose pyrophosphatase) (ADPR-PPase) (r_4160)
   H2O + ADP-ribose <-> AMP + 2 H+ + D-ribofuranose 5-phosphate  (cytoplasm)
   Genes: YSA1
   Note: NOTES: added after new annotation (PR #142)

2056. ADP-ribose transport (r_4603)
   ADP-ribose [cytoplasm] <-> ADP-ribose [nucleus]
   Note: NOTES: added after Gapfilling (PR #185); MNXR95481

2057. oxalate:CoA ligase (AMP-forming) (r_4164), EC 6.-.-.-
   ATP + CoA + Oxalate <-> AMP + diphosphate + Oxalyl-CoA  (peroxisome)
   Genes: PCS60
   Note: NOTES: added after new annotation (PR #142)

2058. P-type cation-transporting ATPase (EC 3.6.3.3) (Cadmium resistance protein 2) (Cadmium-translocating P-type ATPase) (Cd(2+)-exporting ATPase) (r_4172)
   ATP [cytoplasm] + H2O [cytoplasm] + cadmium(2+) [cytoplasm] -> ADP [cytoplasm] + H+ [cytoplasm] + phosphate [cytoplasm] + cadmium(2+) [extracellular]
   Genes: PCA1
   Note: NOTES: added after new annotation (PR #142)

2059. Probable ATP-dependent permease (r_4174)
   cholesterol [endoplasmic reticulum] <-> cholesterol [endoplasmic reticulum membrane]
   Genes: ADP1
   Note: NOTES: added after new annotation (PR #142)

2060. Putative aryl-alcohol dehydrogenase AAD3 (EC 1.1.1.-) (r_4175)
   NAD + 3-chlorobenzyl alcohol <-> H+ + NADH + 3-chlorobenzaldehyde  (cytoplasm)
   Genes: AAD14 or AAD15 or YPL088W
   Note: NOTES: added after new annotation (PR #142)

2061. Putative aryl-alcohol dehydrogenase AAD3 (EC 1.1.1.-) (r_4176)
   NAD + 3-hydroxybenzyl alcohol <-> H+ + NADH + 3-hydroxybenzaldehyde  (cytoplasm)
   Genes: AAD14 or AAD15 or YPL088W
   Note: NOTES: added after new annotation (PR #142)

2062. Putative aryl-alcohol dehydrogenase AAD3 (EC 1.1.1.-) (r_4177)
   NAD + 3-methylbenzyl alcohol <-> H+ + NADH + 3-methylbenzaldehyde  (cytoplasm)
   Genes: AAD14 or AAD15 or YPL088W or Aspergillus_nidulans@Seq_2958
   Note: NOTES: added after new annotation (PR #142)

2063. Putative aryl-alcohol dehydrogenase AAD3 (EC 1.1.1.-) (r_4178)
   NAD + 4-isopropylbenzyl alcohol <-> H+ + NADH + p-cumic aldehyde  (cytoplasm)
   Genes: AAD14 or AAD15 or YPL088W
   Note: NOTES: added after new annotation (PR #142)

2064. Putative aryl-alcohol dehydrogenase AAD3 (EC 1.1.1.-) (r_4179)
   NAD + 4-methylbenzyl alcohol <-> H+ + NADH + 4-methylbenzaldehyde  (cytoplasm)
   Genes: AAD14 or AAD15 or YPL088W or Aspergillus_nidulans@Seq_2958
   Note: NOTES: added after new annotation (PR #142)

2065. Benzyl alcohol:NAD+ oxidoreductase (r_4180), EC 1.1.1.-
   NAD + benzyl alcohol <-> H+ + NADH + benzaldehyde  (cytoplasm)
   Genes: AAD14 or AAD15 or YPL088W or Aspergillus_nidulans@Seq_2958
   Note: NOTES: added after new annotation (PR #142)

2066. 4a-hydroxytetrahydrobiopterin hydro-lyase (r_4189), EC 4.2.1.96
   4a-Hydroxytetrahydrobiopterin <-> H2O + Dihydrobiopterin  (mitochondrion)
   Genes: MCO14
   Note: NOTES: added after new annotation (PR #142)

2067. superoxide:superoxide oxidoreductase (r_4190), EC 1.15.1.1
   2 H+ + 2 superoxide <-> hydrogen peroxide + oxygen  (mitochondrion)
   Genes: SOD2
   Note: NOTES: added after new annotation (PR #142)

2068. 2-Deoxy-D-glucose 6-phosphate phosphohydrolase (r_4191), EC 3.1.3.68
   H2O + 2-deoxy-D-glucose 6-phosphate <-> phosphate + 2-deoxy-D-glucose  (cytoplasm)
   Genes: GPP1
   Note: NOTES: added after new annotation (PR #142)

2069. Zinc transporter YKE4 (r_4195)
   Zn(2+) [mitochondrion] <-> Zn(2+) [vacuole]
   Genes: ZRC1
   Note: NOTES: added after new annotation (PR #142)

2070. NADH:ferricytochrome-b5 oxidoreductase (r_4196), EC 1.6.2.2
   NADH + 2 Ferricytochrome b5 <-> H+ + NAD + 2 Ferrocytochrome b5  (endoplasmic reticulum)
   Genes: CBR1 or PGA3
   Note: NOTES: added after new annotation (PR #142)

2071. NADH-cytochrome b5 reductase 1 (EC 1.6.2.2) (Microsomal cytochrome b reductase) (P35) (r_4197)
   NADH + 2 Ferricytochrome b5 <-> H+ + NAD + 2 Ferrocytochrome b5  (mitochondrion)
   Genes: CBR1 or MCR1 or PGA3
   Note: NOTES: added after new annotation (PR #142)

2072. Glutathione S-transferase 1 (EC 2.5.1.18) (GST-I) (r_4201)
   glutathione + RX <-> HX + R-S-glutathione  (mitochondrion)
   Genes: GTT2
   Note: NOTES: added after new annotation (PR #142)

2073. Glutathione S-transferase omega-like 2 (EC 2.5.1.18) (Extracellular mutant protein 4) (Glutathione-dependent dehydroascorbate reductase) (EC 1.8.5.1) (r_4207)
   RX + glutathione <-> HX + R-S-glutathione  (peroxisome)
   Genes: GTO1
   Note: NOTES: added after new annotation (PR #142)

2074. Glutathione S-transferase omega-like 2 (EC 2.5.1.18) (Extracellular mutant protein 4) (Glutathione-dependent dehydroascorbate reductase) (EC 1.8.5.1) (r_4209)
   2 glutathione + dehydroascorbate <-> glutathione disulfide + ascorbate  (peroxisome)
   Genes: GTO1
   Note: NOTES: added after new annotation (PR #142)

2075. 4-nitrophenyl phosphate phosphohydrolase (r_4220), EC 3.1.3.41
   H2O + 4-nitrophenyl phosphate <-> H+ + phosphate + 4-nitrophenol  (cytoplasm)
   Genes: PHO13
   Note: NOTES: added after new annotation (PR #142)

2076. ATP:alpha-D-galactose 1-phosphotransferase (r_4222)
   ATP + alpha-D-Galactose -> ADP + alpha-D-galactose 1-phosphate + H+  (cytoplasm)
   Genes: GAL1
   Note: NOTES: added after new annotation (PR #142)

2077. 3-Hydroxy-2-methylpropanoyl-CoA hydrolase (r_4223), EC 3.1.2.4
   H2O + 3-hydroxy-2-methylpropanoyl-CoA <-> CoA + H+ + 3-hydroxy-2-methylpropanoate  (mitochondrion)
   Genes: EHD3
   Note: NOTES: added after new annotation (PR #142)

2078. Sodium transport ATPase 5 (EC 3.6.3.7) (r_4224)
   ATP [cytoplasm] + H2O [cytoplasm] + sodium [cytoplasm] -> ADP [cytoplasm] + H+ [cytoplasm] + phosphate [cytoplasm] + sodium [extracellular]
   Genes: ENA1
   Note: NOTES: added after new annotation (PR #142)

2079. Broad-range acid phosphatase DET1 (EC 3.1.3.-) (Decreased ergosterol transport protein 1) (r_4225)
   ATP [cytoplasm] + H2O [cytoplasm] + sterols [extracellular] <-> ADP [cytoplasm] + H+ [cytoplasm] + phosphate [cytoplasm] + sterols [cytoplasm]
   Genes: DET1 or YOL075C
   Note: NOTES: added after new annotation (PR #142)

2080. Monocarboxylic acid amide amidohydrolase (r_4229), EC 3.5.1.4
   H2O + Monocarboxylic acid amide <-> ammonium + Carboxylate  (cytoplasm)
   Genes: AMD2
   Note: NOTES: added after new annotation (PR #142)

2081. Probable amidase (EC 3.5.1.4) (r_4230)
   ammonium + Acrylic acid <-> H2O + Acrylamide  (cytoplasm)
   Genes: AMD2
   Note: NOTES: added after new annotation (PR #142)

2082. Acylamide aminohydrolase (r_4231), EC 3.5.1.4
   H2O + Benzamide <-> ammonium + Benzoate  (cytoplasm)
   Genes: AMD2
   Note: NOTES: added after new annotation (PR #142)

2083. "benzoate,[reduced DPH---hemoprotein reductase]:oxygen oxidoreductase (4-hydroxylating)" (r_4841), EC 1.14.13.12
   H+ + NADPH + oxygen + Benzoate -> 4-hydroxybenzoate + H2O + NADP(+)  (cytoplasm)
   Genes: Fusarium_graminearum@Seq_10803 or Fusarium_graminearum@Seq_12588 or Nakazawaea_peltata@Seq_571 or Fusarium_graminearum@Seq_13299 or Aspergillus_nidulans@Seq_8064 or Aspergillus_nidulans@Seq_6682 or Arthrobotrys_oligospora@Seq_5152 or yHMPu5000034760_Lipomyces_kononenkoae@Seq_4105 or Aspergillus_nidulans@Seq_442 or Stagonospora_nodorum@Seq_11426 or Aspergillus_nidulans@Seq_234 or Aspergillus_nidulans@Seq_1800 or Aspergillus_nidulans@Seq_6909 or Stagonospora_nodorum@Seq_6162 or Sclerotinia_sclerotiorum@Seq_14007 or Aspergillus_nidulans@Seq_1230 or Aspergillus_nidulans@Seq_6933 or Fusarium_graminearum@Seq_1820 or Fusarium_graminearum@Seq_119 or Stagonospora_nodorum@Seq_10636 or Aspergillus_nidulans@Seq_8812 or Stagonospora_nodorum@Seq_159 or Fusarium_graminearum@Seq_2053 or Aspergillus_nidulans@Seq_1570 or Stagonospora_nodorum@Seq_4952 or Stagonospora_nodorum@Seq_5074 or Arthrobotrys_oligospora@Seq_10358 or Arthrobotrys_oligospora@Seq_4906 or Neurospora_crassa@Seq_8758 or Fusarium_graminearum@Seq_2992 or Aspergillus_nidulans@Seq_9433 or Aspergillus_nidulans@Seq_175 or Aspergillus_nidulans@Seq_9654 or Fusarium_graminearum@Seq_7983 or Stagonospora_nodorum@Seq_4560 or Aspergillus_nidulans@Seq_7408 or Stagonospora_nodorum@Seq_7701 or Fusarium_graminearum@Seq_231 or Aspergillus_nidulans@Seq_7599 or Coccidioides_immitis@Seq_9011 or Coccidioides_immitis@Seq_8582 or Stagonospora_nodorum@Seq_536 or Botrytis_cinerea@Seq_9681 or Botrytis_cinerea@Seq_13280 or Botrytis_cinerea@Seq_2714 or Neurospora_crassa@Seq_1179 or Aspergillus_nidulans@Seq_658 or Arthrobotrys_oligospora@Seq_2097 or Coccidioides_immitis@Seq_5187 or Coccidioides_immitis@Seq_3773 or Aspergillus_nidulans@Seq_2025 or Stagonospora_nodorum@Seq_239 or Sclerotinia_sclerotiorum@Seq_8708 or Aspergillus_nidulans@Seq_2922 or Sclerotinia_sclerotiorum@Seq_1961 or Botrytis_cinerea@Seq_3452 or Botrytis_cinerea@Seq_6019 or Stagonospora_nodorum@Seq_3209 or Sclerotinia_sclerotiorum@Seq_3687 or yHMPu5000034760_Lipomyces_kononenkoae@Seq_1167

2084. Phosphatidylinositol N-acetylglucosaminyltransferase subunit GPI19 (GPI-GlcNAc transferase complex subunit GPI19) (GPI-GnT subunit GPI19) (EC 2.4.1.198) (r_4234)
   UDP-N-acetyl-alpha-D-glucosamine + 1-phosphatidyl-1D-myo-inositol <-> H+ + UDP + G00143  (endoplasmic reticulum)
   Genes: GPI19 and GPI1 and GPI15 and GPI2 and SPT14 and ERI1
   Note: NOTES: added after new annotation (PR #142)

2085. Alpha-1,3/1,6-mannosyltransferase ALG2 (EC 2.4.1.132) (EC 2.4.1.257) (Asparagine-linked glycosylation protein 2) (GDP-Man:Man(1)GlcNAc(2)-PP-Dol alpha-1,3-mannosyltransferase) (GDP-Man:Man(1)GlcNAc(2)-PP-dolichol mannosyltransferase) (GDP-Man:Man(2)GlcNAc(2)-PP-Dol alpha-1,6-mannosyltransferase) (r_4243)
   GDP-alpha-D-mannose + G00003 <-> H+ + GDP + G00004  (endoplasmic reticulum)
   Genes: ALG2
   Note: NOTES: added after new annotation (PR #142)

2086. GDP-D-mannose:D-Man-alpha-(1->3)-D-Man-beta-(1->4)-D-GlcNAc-beta-(1->4)-D-GlcNAc-diphosphodolichol alpha-6-mannosyltransferase (r_4244), EC 2.4.1.132, 2.4.1.257
   GDP-alpha-D-mannose + G00004 <-> H+ + GDP + G00005  (endoplasmic reticulum)
   Genes: ALG2
   Note: NOTES: added after new annotation (PR #142)

2087. GDP-mannose:glycolipid 1,2-alpha-D-mannosyltransferase (r_4310), EC 2.4.1.131
   2 GDP-alpha-D-mannose + G00005 <-> 2 H+ + 2 GDP + G10526  (endoplasmic reticulum)
   Genes: ALG11
   Note: NOTES: added after new annotation (PR #142)

2088. GDP-mannose:glycolipid 1,2-alpha-D-mannosyltransferase (r_4311), EC 2.4.1.131
   2 GDP-alpha-D-mannose + G10526 <-> 2 H+ + 2 GDP + G00006  (endoplasmic reticulum)
   Genes: ALG11
   Note: NOTES: added after new annotation (PR #142)

2089. 2-O-(6-phospho-alpha-D-mannosyl)-D-glycerate 6-phosphomannohydrolase (r_4245), EC 3.2.1.24
   H2O + 2-O-(6-phospho-alpha-D-mannosyl)-D-glycerate -> D-mannose 6-phosphate + D-Glycerate  (vacuole)
   Genes: AMS1
   Note: NOTES: added after new annotation (PR #142)

2090. D-mannose 6-phosphate transport (r_4620)
   D-mannose 6-phosphate [cytoplasm] <-> D-mannose 6-phosphate [vacuole]
   Note: NOTES: added after Gapfilling (PR #185); MNXR101385

2091. Alpha-mannosidase (EC 3.2.1.24) (Alpha-D-mannoside mannohydrolase) (r_4246)
   H2O + alpha-D-mannoside -> alpha-D-mannopyranose + non glycosylated sugar acceptor  (vacuole)
   Genes: AMS1
   Note: NOTES: added after new annotation (PR #142)

2092. Putative lipoate-protein ligase A (EC 6.3.1.20) (Altered inheritance rate of mitochondria protein 22) (r_4256)
   ATP + H+ + (R)-Lipoate -> diphosphate + Lipoyl-AMP  (cytoplasm)
   Genes: AIM22
   Note: NOTES: added after new annotation (PR #142)

2093. [lipoyl-carrier protein]-L-lysine:lipoate ligase (AMP-forming) (r_4258), EC 6.3.1.20
   ATP + (R)-Lipoate + Apoprotein -> AMP + diphosphate + Protein N6-(lipoyl)lysine  (cytoplasm)
   Genes: AIM22
   Note: NOTES: added after new annotation (PR #142)

2094. succinate:NAD+ oxidoreductase (r_4264), EC 1.3.1.6
   fumarate + H+ + NADH -> NAD + succinate  (mitochondrion)
   Genes: OSM1
   Note: NOTES: added after new annotation (PR #142)

2095. nucleoside-triphosphate diphosphohydrolase (r_4265), EC 3.6.1.9
   H2O + ribonucleoside 5'-triphosphate -> diphosphate + H+ + ribonucleoside 5'-phosphate  (cytoplasm)
   Genes: HAM1
   Note: NOTES: added after new annotation (PR #142)

2096. Inosine triphosphate pyrophosphatase (ITPase) (Inosine triphosphatase) (EC 3.6.1.9) (Hydroxylaminopurine sensitivity protein 1) (Non-canonical purine NTP pyrophosphatase) (Non-standard purine NTP pyrophosphatase) (Nucleoside-triphosphate diphosphatase) (Nucleoside-triphosphate pyrophosphatase) (NTPase) (r_4269)
   H2O + 2'-deoxyribonucleoside 5'-triphosphate <-> diphosphate + H+ + 2'-deoxyribonucleoside 5'-phosphate  (cytoplasm)
   Genes: HAM1
   Note: NOTES: added after new annotation (PR #142)

2097. superoxide:superoxide oxidoreductase (r_4270), EC 1.15.1.1
   2 H+ + 2 superoxide <-> hydrogen peroxide + oxygen  (cytoplasm)
   Genes: SOD1
   Note: NOTES: added after new annotation (PR #142)

2098. acyl-CoA:sn-glycerol-3-phosphate 1-O-acyltransferase (r_4277), EC 2.3.1.51
   Acyl-CoA + 1-acyl-sn-glycerol 3-phosphate <-> CoA + 1,2-diacyl-sn-glycerol 3-phosphate  (endoplasmic reticulum)
   Genes: ECM18 or LOA1
   Note: NOTES: added after new annotation (PR #142)

2099. diphthine:ammonia ligase (AMP-forming) (r_4278), EC 6.3.1.14
   ammonium + ATP + Peptide diphthine -> AMP + diphosphate + H+ + Peptide diphthamide  (cytoplasm)
   Genes: DPH6
   Note: NOTES: added after new annotation (PR #142)

2100. 8-oxo-dGTP diphosphohydrolase (r_4279), EC 3.6.1.55
   H+ + H2O + 8-oxo-dGTP <-> diphosphate + 8-oxo-dGMP  (peroxisome)
   Genes: PCD1
   Note: NOTES: added after new annotation (PR #142)

2101. ATP:D-fructose 6-phosphotransferase (r_4287), EC 2.7.1.1
   ATP + beta-D-Fructose -> ADP + H+ + beta-D-Fructose 6-phosphate  (cytoplasm)
   Genes: NGK1
   Note: NOTES: added after new annotation (PR #142)

2102. 2-Propyn-1-al:NAD+ oxidoreductase (r_4295), EC 1.2.1.3
   H2O + NAD + 2-Propynal <-> 2 H+ + NADH + Propynoate  (cytoplasm)
   Genes: HFD1
   Note: NOTES: added after new annotation (PR #142)

2103. D-Glucuronolactone:NAD+ oxidoreductase (r_4296), EC 1.2.1.3
   2 H2O + NAD + D-Glucuronolactone <-> 3 H+ + NADH + D-Glucarate  (cytoplasm)
   Genes: HFD1
   Note: NOTES: added after new annotation (PR #142)

2104. D-Glucarate hydro-lyase (r_4815), EC 4.2.1.40
   D-Glucarate -> H2O + 5-dehydro-4-deoxy-D-glucarate  (cytoplasm)
   Genes: Aspergillus_nidulans@Seq_6103

2105. D-glucarate hydro-lyase (r_5149), EC 2.1.4.1
   D-Glucarate <-> H2O + 2-dehydro-3-deoxy-D-glucarate  (cytoplasm)
   Genes: Aspergillus_nidulans@Seq_6103

2106. 4-Trimethylammoniobutanal:NAD+ 1-oxidoreductase; 4-Trimethylammoniobutanal:NAD+ oxidoreductase (r_4297), EC 1.2.1.3
   H2O + NAD + 4-Trimethylammoniobutanal <-> H+ + NADH + 4-Trimethylammoniobutanoate  (cytoplasm)
   Genes: HFD1
   Note: NOTES: added after new annotation (PR #142)

2107. 3alpha,7alpha-Dihydroxy-5beta-cholestan-26-al:NAD+ oxidoreductase (r_4300), EC 1.2.1.3
   H2O + NAD + 3alpha,7alpha-Dihydroxy-5beta-cholestan-26-al <-> 2 H+ + NADH + 3alpha,7alpha-Dihydroxy-5beta-cholestanate  (cytoplasm)
   Genes: HFD1
   Note: NOTES: added after new annotation (PR #142)

2108. Fatty aldehyde dehydrogenase HFD1 (EC 1.2.1.3) (r_4303)
   H2O + trans-3-Chloroallyl aldehyde <-> 2 H+ + trans-3-Chloroacrylic acid  (cytoplasm)
   Genes: HFD1
   Note: NOTES: added after new annotation (PR #142)

2109. Fatty aldehyde dehydrogenase HFD1 (EC 1.2.1.3) (r_4304)
   H2O + cis-3-Chloroallyl aldehyde <-> 2 H+ + cis-3-Chloroacrylic acid  (cytoplasm)
   Genes: HFD1
   Note: NOTES: added after new annotation (PR #142)

2110. Chloroacetaldehyde:NAD+ oxidoreductase (r_4305), EC 1.2.1.3
   H2O + NAD + Chloroacetaldehyde <-> H+ + NADH + Chloroacetic acid  (cytoplasm)
   Genes: HFD1
   Note: NOTES: added after new annotation (PR #142)

2111. Chloroacetic acid halidohydrolase (r_4869), EC 3.8.1.2, 3.8.1.3
   H2O + Chloroacetic acid -> H+ + chloride + glycolate  (cytoplasm)
   Genes: Aspergillus_nidulans@Seq_7049 or Lipomyces_starkeyi@Seq_5453 or Lipomyces_starkeyi@Seq_8107 or Xylona_heveae@Seq_6569

2112. Aldehyde:NAD+ oxidoreductase (r_4306), EC 1.2.1.3
   H2O + NAD + Perillyl aldehyde <-> H+ + NADH + Perillic acid  (cytoplasm)
   Genes: HFD1
   Note: NOTES: added after new annotation (PR #142)

2113. Probable phospholipid-transporting ATPase DNF3 (EC 3.6.3.1) (Aminophospholipid translocase) (APT) (Phospholipid translocase) (PLT) (r_4308)
   H2O [endoplasmic reticulum membrane] + ATP [endoplasmic reticulum membrane] + phospholipid [endoplasmic reticulum membrane] -> H+ [endoplasmic reticulum membrane] + phosphate [endoplasmic reticulum membrane] + phospholipid [Golgi membrane] + ADP [endoplasmic reticulum membrane]
   Genes: DNF3
   Note: NOTES: added after new annotation (PR #142)

2114. Putative esterase YMR210W (EC 3.1.1.-) (r_4309)
   H2O + 1-oleoyl-sn-glycerol -> glycerol + H+ + oleate  (cytoplasm)
   Genes: MGL2
   Note: NOTES: added after new annotation (PR #142)

2115. Iron sulfur cluster assembly protein 2, mitochondrial (Iron sulfur cluster scaffold protein 2) (r_4325)
   S-sulfanyl-[L-cysteine desulfurase] + [disordered-form [Fe-S] cluster scaffold protein] -> S-sulfanyl-[cysteine desulfurase]-[disordered-form scaffold protein] complex  (mitochondrion)
   Genes: ISU1
   Note: NOTES: added after new annotation (PR #142)

2116. [1,4-(N-Acetyl-beta-D-glucosaminyl)]n glycanohydrolase (r_4331), EC 3.2.1.14
   chitin + H2O <-> N-Acetyl-D-glucosamine  (cytoplasm)
   Genes: CTS2 or CTS1
   Note: NOTES: added after new annotation (PR #142)

2117. [protein]-3-O-(N-acetyl-D-glucosaminyl)-L-serine N-acetylglucosaminyl hydrolase (r_5098), EC 1.17.3.2
   H2O + [Protein]-3-O-(N-acetyl-D-glucosaminyl)-L-serine <-> N-Acetyl-D-glucosamine + Protein serine  (cytoplasm)
   Genes: yHMPu5000034675_Blastobotrys_mokoenaii@Seq_3416

2118. UDP-N-acetyl-D-glucosamine:protein-O-beta-N-acetyl-D-glucosaminyl transferase (r_4706), EC 2.4.1.255
   UDP-N-acetyl-alpha-D-glucosamine + Protein serine <-> H+ + UDP + [Protein]-3-O-(N-acetyl-D-glucosaminyl)-L-serine  (cytoplasm)
   Genes: Nadsonia_fulvescens_var_elongata@Seq_1278

2119. Polyphosphate phosphohydrolase (r_4333), EC 3.6.1.10, 3.6.1.-, 3.6.1.11
   H2O + polyphosphate <-> H+ + 2 phosphate  (cytoplasm)
   Genes: PPX1 or PPN1
   Note: NOTES: added after new annotation (PR #142)

2120. Iron-sulfur clusters transporter ATM1, mitochondrial (r_4337)
   ATP [mitochondrion] + H2O [mitochondrion] + porphyrin [mitochondrion] <-> ADP [mitochondrion] + H+ [mitochondrion] + phosphate [mitochondrion] + porphyrin [cytoplasm]
   Genes: ATM1
   Note: NOTES: added after new annotation (PR #142)

2121. UDP-N-acetylglucosamine transporter YEA4 (r_4339)
   UDP-N-acetyl-alpha-D-glucosamine [endoplasmic reticulum] <-> UDP-N-acetyl-alpha-D-glucosamine [Golgi]
   Genes: YEA4
   Note: NOTES: added after new annotation (PR #142)

2122. UDP-N-acetyl-alpha-D-glucosamine transport (r_4628)
   UDP-N-acetyl-alpha-D-glucosamine [cytoplasm] <-> UDP-N-acetyl-alpha-D-glucosamine [Golgi]
   Note: NOTES: added after Gapfilling (PR #185); MNXR105021

2123. glycerol 2-phosphate(2-) transport (r_4341)
   glycerol 2-phosphate(2-) [extracellular] <-> glycerol 2-phosphate(2-) [cytoplasm]
   Note: NOTES: added after the Biolog update (PR #149); bigg:EX_glyc2p_e;glycerol 2-phosphate(2-)_P Source

2124. Glycerol-2-phosphate phosphohydrolase (r_4342), EC 3.1.3.19
   H2O + glycerol 2-phosphate(2-) -> glycerol + phosphate  (cytoplasm)
   Note: NOTES: added after the Biolog update (PR #149); rhea:13105;glycerol 2-phosphate(2-)_P Source

2125. L-Threonine phosphate transport in via proton symport (r_4343)
   H+ [extracellular] + O-phospho-L-threonine [extracellular] <-> H+ [cytoplasm] + O-phospho-L-threonine [cytoplasm]
   Note: NOTES: added after the Biolog update (PR #149); seed:rxn11407;O-phospho-L-threonine_P Source

2126. acid phosphatase / phosphotransferase (r_4344), EC 3.1.3.-
   H2O + O-phospho-L-threonine -> L-threonine + phosphate  (cytoplasm)
   Note: NOTES: added after the Biolog update (PR #149); rhea:30579;O-phospho-L-threonine_P Source

2127. Guanosine transport via proton symport (r_4346)
   H+ [extracellular] + guanosine 2'-monophosphate [extracellular] <-> H+ [cytoplasm] + guanosine 2'-monophosphate [cytoplasm]
   Note: NOTES: added after the Biolog update (PR #149); guanosine 2'-monophosphate_P Source

2128. alkaline phosphatase (r_4345), EC 3.1.3.-
   H2O + guanosine 2'-monophosphate -> guanosine + phosphate  (cytoplasm)
   Note: NOTES: added after the Biolog update (PR #149); metacyc:RXN-14512;guanosine 2'-monophosphate_P Source

2129. Guanosine transport via proton symport(for 3'-GMP) (r_4348)
   H+ [extracellular] + 3'-GMP [extracellular] <-> H+ [cytoplasm] + 3'-GMP [cytoplasm]
   Note: NOTES: added after the Biolog update (PR #149); 3'-GMP_P Source

2130. Guanosine 3'-phosphate phosphohydrolase (r_4347), EC 3.1.3.6
   H2O + 3'-GMP -> guanosine + phosphate  (cytoplasm)
   Note: NOTES: added after the Biolog update (PR #149); rhea:27862;3'-GMP_P Source

2131. 2-Phosphoglycolate transport in/out via proton symport (r_4349)
   H+ [extracellular] + 2-phosphoglycolate [extracellular] <-> H+ [cytoplasm] + 2-phosphoglycolate [cytoplasm]
   Note: NOTES: added after the Biolog update (PR #149); seed:rxn05473;2-phosphoglycolate_P Source

2132. 2-phosphoglycolate phosphohydrolase (r_4350), EC 3.1.3.18
   H2O + 2-phosphoglycolate -> phosphate + glycolate  (cytoplasm)
   Genes: Aspergillus_nidulans@Seq_7826 or yHMPu5000034974_Deakozyma_indianensis@Seq_1767 or Candida_albicans@C2_09490W_A or Wickerhamia_fluorescens@Seq_2673 or Wickerhamia_fluorescens@Seq_301 or yHMPu5000034605_Spencermartinsiella_europaea@Seq_573
   Note: NOTES: added after the Biolog update (PR #149); rhea:14369;2-phosphoglycolate_P Source

2133. cysteamine S-phosphate transport via proton symport (r_4352)
   cysteamine S-phosphate [extracellular] <-> cysteamine S-phosphate [cytoplasm]
   Note: NOTES: added after the Biolog update (PR #149); cysteamine S-phosphate_P Source

2134. alkaline phosphatase (r_4351), EC 3.1.3.-
   H2O + cysteamine S-phosphate -> phosphate + cysteamine  (cytoplasm)
   Note: NOTES: added after the Biolog update (PR #149); rhea:37251;cysteamine S-phosphate_P Source

2135. Cysteamine:oxygen oxidoreductase (r_4353), EC 1.13.11.19
   oxygen + cysteamine -> H+ + hypotaurine  (cytoplasm)
   Note: NOTES: added after the Biolog update (PR #149); rhea:14409;cysteamine S-phosphate_P Source

2136. hypotaurine:NAD+ oxidoreductase (r_4354), EC 1.8.1.3
   H2O + NAD + hypotaurine -> H+ + NADH + taurine  (cytoplasm)
   Note: NOTES: added after the Biolog update (PR #149); rhea:17385;cysteamine S-phosphate_P Source

2137. taurine transport (r_1268)
   taurine [cytoplasm] <-> taurine [extracellular]

2138. Cysteamine transport via proton antiport (r_4480)
   H+ [extracellular] + cysteamine [extracellular] <-> H+ [cytoplasm] + cysteamine [cytoplasm]
   Note: NOTES: added after the Biolog update (PR #149); seed:rxn12622;cysteamine S-phosphate_P Source

2139. Uridine 2'-phosphate transport in via proton symport (r_4358)
   H+ [extracellular] + uridine 2'-phosphate [extracellular] <-> H+ [cytoplasm] + uridine 2'-phosphate [cytoplasm]
   Note: NOTES: added after the Biolog update (PR #149); seed:rxn11403;uridine 2'-phosphate_P Source

2140. alkaline phosphatase (r_4357), EC 3.1.3.-
   H2O + uridine 2'-phosphate -> phosphate + uridine  (cytoplasm)
   Note: NOTES: added after the Biolog update (PR #149); rhea:37355;uridine 2'-phosphate_P Source

2141. 3'-UMP transport in via proton symport (r_4360)
   H+ [extracellular] + 3'-UMP [extracellular] <-> H+ [cytoplasm] + 3'-UMP [cytoplasm]
   Note: NOTES: added after the Biolog update (PR #149); seed:rxn05480;3'-UMP_P Source

2142. Uridine 3'-monophosphate phosphohydrolase (r_4359), EC 3.1.3.6
   H2O + 3'-UMP -> phosphate + uridine  (cytoplasm)
   Note: NOTES: added after the Biolog update (PR #149); rhea:27890;3'-UMP_P Source

2143. Gly-Met transport via proton symport (r_4361)
   H+ [extracellular] + Gly-Met [extracellular] <-> H+ [cytoplasm] + Gly-Met [cytoplasm]
   Genes: DAL5 or PTR2
   Note: NOTES: added after the Biolog update (PR #149); seed:rxn12552;Gly-Met_N Source

2144. Gly-Met transport via proton symport (r_4423)
   H+ [cytoplasm] + Gly-Met [cytoplasm] <-> H+ [vacuole] + Gly-Met [vacuole]
   Note: NOTES: added after the Biolog update (PR #149); seed:rxn12552;Gly-Met_N Source

2145. dipeptidase (r_4362), EC 3.4.13.18
   H2O + Gly-Met -> L-methionine + L-glycine  (vacuole)
   Note: NOTES: added after the Biolog update (PR #149); rhea:37323;Gly-Met_N Source

2146. N-phosphocreatine transport (r_4364)
   H+ [extracellular] + N-phosphocreatine [extracellular] <-> H+ [cytoplasm] + N-phosphocreatine [cytoplasm]
   Note: NOTES: added after the Biolog update (PR #149); N-phosphocreatine_P Source

2147. R07420 (r_4363)
   N-phosphocreatine -> phosphate + creatinine  (cytoplasm)
   Note: NOTES: added after the Biolog update (PR #149); seed:rxn05129;N-phosphocreatine_P Source

2148. creatinine transport (r_4365)
   H+ [extracellular] + creatinine [extracellular] <-> H+ [cytoplasm] + creatinine [cytoplasm]
   Note: NOTES: added after the Biolog update (PR #149); N-phosphocreatine_P Source

2149. Tripolyphosphate transport in via proton symport (r_4369)
   H+ [extracellular] + triphosphate [extracellular] <-> H+ [cytoplasm] + triphosphate [cytoplasm]
   Note: NOTES: added after the Biolog update (PR #149); seed:rxn05717;triphosphate_P Source

2150. Triphosphate phosphohydrolase (r_4403), EC 3.6.1.25
   H2O + triphosphate -> diphosphate + phosphate  (cytoplasm)
   Genes: PPX1 or PPN1
   Note: NOTES: added after the Biolog update (PR #149); rhea:14157;triphosphate_P Source

2151. Cytidine- 2'- Monophosphate transport in via proton symport (r_4371)
   H+ [extracellular] + cytidine 2'-phosphate [extracellular] <-> H+ [cytoplasm] + cytidine 2'-phosphate [cytoplasm]
   Note: NOTES: added after the Biolog update (PR #149); seed:rxn05724;cytidine 2'-phosphate_P Source

2152. alkaline phosphatase (r_4370), EC 3.1.3.-
   H2O + cytidine 2'-phosphate -> cytidine + phosphate  (cytoplasm)
   Note: NOTES: added after the Biolog update (PR #149); rhea:37351;cytidine 2'-phosphate_P Source

2153. 2',3'-Cyclic UMP transport in via proton symport (r_4373)
   H+ [extracellular] + 2',3'-cyclic UMP [extracellular] <-> H+ [cytoplasm] + 2',3'-cyclic UMP [cytoplasm]
   Note: NOTES: added after the Biolog update (PR #149); seed:rxn11402;2',3'-cyclic UMP_P Source

2154. cyclic phosphodiesterase (r_4372), EC 3.1.4.37
   H2O + 2',3'-cyclic UMP -> H+ + uridine 2'-phosphate  (cytoplasm)
   Note: NOTES: added after the Biolog update (PR #149); rhea:37239;2',3'-cyclic UMP_P Source

2155. 3AMP transport via diffusion (extracellular to periplasm) (r_4377)
   3'-AMP [extracellular] <-> 3'-AMP [cytoplasm]
   Note: NOTES: added after the Biolog update (PR #149); seed:rxn07973;3'-AMP_P Source

2156. adenosine 3'-phosphate phosphohydrolase (r_4376), EC 3.1.3.6
   H2O + 3'-AMP -> adenosine + phosphate  (cytoplasm)
   Note: NOTES: added after the Biolog update (PR #149); rhea:27898;3'-AMP_P Source

2157. Palatinose transport in via proton symport (r_4379)
   H+ [extracellular] + 6-O-alpha-D-glucopyranosyl-D-fructofuranose [extracellular] <-> H+ [cytoplasm] + 6-O-alpha-D-glucopyranosyl-D-fructofuranose [cytoplasm]
   Note: NOTES: added after the Biolog update (PR #149); seed:rxn05629;6-O-alpha-D-glucopyranosyl-D-fructofuranose_C Source

2158. alpha-glucosidase (r_4378), EC 3.2.1.20
   H2O + 6-O-alpha-D-glucopyranosyl-D-fructofuranose -> D-fructose + D-glucose  (cytoplasm)
   Note: NOTES: added after the Biolog update (PR #149); sabiork:11700;6-O-alpha-D-glucopyranosyl-D-fructofuranose_C Source

2159. Acetylcysteine transport via proton symport (r_4381)
   H+ [extracellular] + N-acetyl-L-cysteine [extracellular] <-> H+ [cytoplasm] + N-acetyl-L-cysteine [cytoplasm]
   Note: NOTES: added after the Biolog update (PR #149); seed:rxn12528;N-acetyl-L-cysteine_S Source

2160. etrathionate transport via diffusion (r_4383)
   tetrathionate [extracellular] <-> tetrathionate [cytoplasm]
   Note: NOTES: added after the Biolog update (PR #149); bigg:TETtex;tetrathionate_S Source

2161. thiosulfate:ferricytochrome-c oxidoreductase (r_4382), EC 1.8.2.2
   2 ferricytochrome c [mitochondrion] + tetrathionate [cytoplasm] <-> 2 ferrocytochrome c [mitochondrion] + 2 thiosulfate [cytoplasm]
   Note: NOTES: added after the Biolog update (PR #149); R00029;tetrathionate_S Source

2162. thiosulfate transport (r_4462)
   thiosulfate [extracellular] <-> thiosulfate [cytoplasm]
   Note: NOTES: added after the Biolog update (PR #149); rhea:32807;thiosulfate_S Source

2163. thiosulfate transport (r_4625)
   thiosulfate [cytoplasm] <-> thiosulfate [mitochondrion]
   Note: NOTES: added after Gapfilling (PR #185); MNXR104966

2164. 5-Dehydro-D-gluconate transport via proton symport (r_4385)
   H+ [extracellular] + 5-dehydro-D-gluconate [extracellular] <-> H+ [cytoplasm] + 5-dehydro-D-gluconate [cytoplasm]
   Note: NOTES: added after the Biolog update (PR #149); rhea:28819;5-dehydro-D-gluconate_C Source

2165. D-Gluconate:NADP+ 5-oxidoreductase (r_4384), EC 1.1.1.-, 1.1.1.69
   H+ + NADPH + 5-dehydro-D-gluconate -> NADP(+) + D-gluconate  (cytoplasm)
   Genes: yHMPu5000035675_Kregervanrija_fluxuum@Seq_5793 or yHMPu5000041822_Dipodascus_geniculatus@Seq_921
   Note: NOTES: added after the Biolog update (PR #149); rhea:23936;5-dehydro-D-gluconate_C Source

2166. ala-L-asp-L transport via proton symport (r_4387)
   H+ [extracellular] + Ala-Asp [extracellular] <-> H+ [cytoplasm] + Ala-Asp [cytoplasm]
   Genes: DAL5 or PTR2
   Note: NOTES: added after the Biolog update (PR #149); seed:rxn12628;Ala-Asp_N Source

2167. ala-L-asp-L transport via proton symport (r_4431)
   H+ [cytoplasm] + Ala-Asp [cytoplasm] <-> H+ [vacuole] + Ala-Asp [vacuole]
   Note: NOTES: added after the Biolog update (PR #149); seed:rxn12628;Ala-Asp_N Source

2168. dipeptidase (r_4386), EC 3.4.13.18
   H2O + Ala-Asp -> L-aspartate + L-alanine  (vacuole)
   Note: NOTES: added after the Biolog update (PR #149); rhea:37267;Ala-Asp_N Source

2169. L-aspartate transport (r_1189)
   H+ [vacuole] + L-aspartate [vacuole] -> H+ [cytoplasm] + L-aspartate [cytoplasm]
   Genes: AVT5